Pathway: Pyruvate metabolism - Massilia sp. WG5
KEGG pathway masw00620
Organism: Massilia sp. WG5 (Prokaryotes > Bacteria > Betaproteobacteria > Massilia)
The steps and any description are KEGG's general ones. This genome's genes are matched to them by orthology.
Class: Metabolism > Carbohydrate metabolism

Pyruvate oxidation, pyruvate => acetyl-CoA (module M00307, complete in this genome):
(1) Pyruvate + Thiamin diphosphate => 2-(alpha-Hydroxyethyl)thiamine diphosphate. Pyruvate + Thiamin diphosphate <=> 2-(alpha-Hydroxyethyl)thiamine diphosphate + CO2 (R00014, EC 1.2.4.1). Catalysed by pyruvate dehydrogenase E1 component subunit alpha: AM586_20070; pyruvate dehydrogenase E1 component subunit beta: AM586_20065; pyruvate dehydrogenase E1 component: aceE (AM586_23100).
(2) 2-(alpha-Hydroxyethyl)thiamine diphosphate + Enzyme N6-(lipoyl)lysine <=> [Dihydrolipoyllysine-residue acetyltransferase] S-acetyldihydrolipoyllysine + Thiamin diphosphate (R03270, EC 1.2.4.1). Catalysed by pyruvate dehydrogenase E1 component subunit alpha: AM586_20070; pyruvate dehydrogenase E1 component subunit beta: AM586_20065; pyruvate dehydrogenase E1 component: aceE.
(3) [Dihydrolipoyllysine-residue acetyltransferase] S-acetyldihydrolipoyllysine <=> Acetyl-CoA + Enzyme N6-(dihydrolipoyl)lysine. Acetyl-CoA + Enzyme N6-(dihydrolipoyl)lysine <=> CoA + [Dihydrolipoyllysine-residue acetyltransferase] S-acetyldihydrolipoyllysine (R02569, EC 2.3.1.12). Catalysed by pyruvate dehydrogenase E2 component (dihydrolipoyllysine-residue acetyltransferase): AM586_20060, AM586_23095.
* Alternative to steps 1-3: Pyruvate => Acetyl-CoA. Pyruvate + CoA + NAD+ <=> Acetyl-CoA + CO2 + NADH + H+ (R00209, EC 1.2.1.104). Catalysed by pyruvate dehydrogenase E1 component subunit alpha: AM586_20070; pyruvate dehydrogenase E1 component subunit beta: AM586_20065; pyruvate dehydrogenase E1 component: aceE; dihydrolipoyl dehydrogenase: AM586_20610, AM586_00350, AM586_15560, AM586_23090; pyruvate dehydrogenase E2 component (dihydrolipoyllysine-residue acetyltransferase): AM586_20060, AM586_23095.
(4) Enzyme N6-(dihydrolipoyl)lysine <=> Enzyme N6-(lipoyl)lysine. Enzyme N6-(dihydrolipoyl)lysine + NAD+ <=> Enzyme N6-(lipoyl)lysine + NADH + H+ (R07618, EC 1.8.1.4). Catalysed by dihydrolipoyl dehydrogenase: AM586_20610, AM586_00350, AM586_15560, AM586_23090.

Phosphate acetyltransferase-acetate kinase pathway, acetyl-CoA => acetate (module M00579, complete in this genome):
(1) Acetyl-CoA <=> Acetyl phosphate. Acetyl-CoA + Orthophosphate <=> CoA + Acetyl phosphate (R00230, EC 2.3.1.8). Catalysed by phosphate acetyltransferase: AM586_09850.
(2) Acetyl phosphate <=> Acetate. ATP + Acetate <=> ADP + Acetyl phosphate (R00315, EC 2.7.2.1). Catalysed by acetate kinase: AM586_09855.

CAM (Crassulacean acid metabolism), dark (module M00168, complete in this genome):
(1) Phosphoenolpyruvate + CO2 => Oxaloacetate. Orthophosphate + Oxaloacetate <=> H2O + Phosphoenolpyruvate + CO2 (R00345, EC 4.1.1.31). Catalysed by phosphoenolpyruvate carboxylase: AM586_10050.
(2) Oxaloacetate <=> (S)-Malate. (S)-Malate + NAD+ <=> Oxaloacetate + NADH + H+ (R00342, EC 1.1.1.37). Catalysed by malate dehydrogenase: AM586_20810.

Further reactions:
* (S)-Malate <=> Pyruvate + CO2. (S)-Malate + NADP+ <=> Pyruvate + CO2 + NADPH + H+ (R00216, EC 1.1.1.40). Catalysed by malate dehydrogenase (oxaloacetate-decarboxylating)(NADP+): AM586_16255, AM586_25165.
* Pyruvate <=> Phosphoenolpyruvate. ATP + Pyruvate + H2O <=> AMP + Phosphoenolpyruvate + Orthophosphate (R00199, EC 2.7.9.2). Catalysed by pyruvate, water dikinase: AM586_13915, AM586_16990.
* Phosphoenolpyruvate => Pyruvate. ATP + Pyruvate <=> ADP + Phosphoenolpyruvate (R00200, EC 2.7.1.40). Catalysed by pyruvate kinase: AM586_25295, AM586_12100, AM586_14115.
* Acetyl-CoA + Formate <=> Pyruvate. Acetyl-CoA + Formate <=> CoA + Pyruvate (R00212, EC 2.3.1.54). Catalysed by formate C-acetyltransferase: AM586_08725.
* Acetate <=> Acetyl adenylate. ATP + Acetate <=> Diphosphate + Acetyl adenylate (R00316, EC 6.2.1.1). Catalysed by acetyl-CoA synthetase: AM586_07040, AM586_18300, AM586_20075.
* Acetyl adenylate <=> Acetyl-CoA. Acetyl adenylate + CoA <=> AMP + Acetyl-CoA (R00236, EC 6.2.1.1). Catalysed by acetyl-CoA synthetase: AM586_07040, AM586_18300, AM586_20075.
* Acetyl-CoA => Acetoacetyl-CoA. 2 Acetyl-CoA <=> CoA + Acetoacetyl-CoA (R00238, EC 2.3.1.9). Catalysed by acetyl-CoA C-acetyltransferase: AM586_01540, AM586_00610.
* Acetyl-CoA => (S)-Malate. (S)-Malate + CoA <=> Acetyl-CoA + H2O + Glyoxylate (R00472, EC 2.3.3.9). Catalysed by malate synthase: AM586_13830.
* Pyruvate => Acetate. Pyruvate + Ubiquinone + H2O <=> Acetate + Ubiquinol + CO2 (R03145, EC 1.2.5.1). Catalysed by pyruvate dehydrogenase (quinone): AM586_10230.
* Acetate <=> Acetyl-CoA. Succinyl-CoA + Acetate <=> Acetyl-CoA + Succinate (R10343, EC 2.8.3.18). Catalysed by succinyl-CoA:acetate CoA-transferase: AM586_04090.
* Acetyl-CoA => Malonyl-CoA. ATP + Acetyl-CoA + HCO3- <=> ADP + Orthophosphate + Malonyl-CoA (R00742, EC 6.4.1.2). Catalysed by acetyl-CoA carboxylase, biotin carboxylase subunit: AM586_24415; acetyl-CoA carboxylase carboxyl transferase subunit alpha: AM586_11130; acetyl-CoA carboxylase carboxyl transferase subunit beta: AM586_21155; acetyl-CoA carboxylase biotin carboxyl carrier protein: AM586_24410.
* Acetyl-CoA => alpha-Isopropylmalate. alpha-Isopropylmalate + CoA <=> Acetyl-CoA + 3-Methyl-2-oxobutanoic acid + H2O (R01213, EC 2.3.3.13). Catalysed by 2-isopropylmalate synthase: AM586_10580.
* (R)-Lactate <=> Pyruvate. (R)-Lactate + NAD+ <=> Pyruvate + NADH + H+ (R00704, EC 1.1.1.28). Catalysed by D-lactate dehydrogenase: AM586_14000.
* Phosphoenolpyruvate => Pyruvate. Nucleoside triphosphate + Pyruvate <=> NDP + Phosphoenolpyruvate (R02320, EC 2.7.1.40). Catalysed by pyruvate kinase: AM586_25295, AM586_12100, AM586_14115.
* Oxaloacetate <=> Phosphoenolpyruvate. GTP + Oxaloacetate <=> GDP + Phosphoenolpyruvate + CO2 (R00431, EC 4.1.1.32). Catalysed by phosphoenolpyruvate carboxykinase (GTP): AM586_00205.
* Oxaloacetate <=> Phosphoenolpyruvate. ITP + Oxaloacetate <=> IDP + Phosphoenolpyruvate + CO2 (R00726, EC 4.1.1.32). Catalysed by phosphoenolpyruvate carboxykinase (GTP): AM586_00205.
* (S)-Malate <=> Fumarate. (S)-Malate <=> Fumarate + H2O (R01082, EC 4.2.1.2). Catalysed by fumarate hydratase, class I: AM586_07030; fumarate hydratase, class II: AM586_07895.
* (S)-Lactate => Pyruvate. (S)-Lactate + 2 Ferricytochrome c <=> Pyruvate + 2 Ferrocytochrome c + 2 H+ (R00196, EC 1.1.2.3). Catalysed by L-lactate dehydrogenase (cytochrome): lldD (AM586_16300), lldD (AM586_10210), lldD (AM586_21575).
* Ethanol <=> Acetaldehyde. Ethanol + NADP+ <=> Acetaldehyde + NADPH + H+ (R00746, EC 1.1.1.2). Catalysed by alcohol dehydrogenase (NADP+): AM586_23300.
* Acetaldehyde <=> Acetyl-CoA. Acetaldehyde + CoA + NAD+ <=> Acetyl-CoA + NADH + H+ (R00228, EC 1.2.1.10). Catalysed by acetaldehyde/propanal dehydrogenase: AM586_18655.
* Acetaldehyde <=> Acetate. Acetaldehyde + NAD+ + H2O <=> Acetate + NADH + H+ (R00710, EC 1.2.1.3). Catalysed by aldehyde dehydrogenase (NAD+): AM586_06095, AM586_11160, AM586_11325.
* Acetaldehyde <=> Acetate. Acetaldehyde + NADP+ + H2O <=> Acetate + NADPH + H+ (R00711, EC 1.2.1.-). Catalysed by aldehyde dehydrogenase: AM586_04640, AM586_27505.
* Ethanol <=> Acetaldehyde. Ethanol + NAD+ <=> Acetaldehyde + NADH + H+ (R00754, EC 1.1.1.1). Catalysed by S-(hydroxymethyl)glutathione dehydrogenase / alcohol dehydrogenase: AM586_05175; alcohol dehydrogenase, propanol-preferring: AM586_13955.
* (R)-S-Lactoylglutathione => (R)-Lactate. (R)-S-Lactoylglutathione + H2O <=> Glutathione + (R)-Lactate (R01736, EC 3.1.2.6). Catalysed by hydroxyacylglutathione hydrolase: AM586_13840.
* (R)-Lactaldehyde <=> Methylglyoxal. (R)-Lactaldehyde + NAD+ <=> Methylglyoxal + NADH + H+ (R02527, EC 1.1.1.79). Catalysed by glyoxylate/hydroxypyruvate reductase: AM586_00810, AM586_11445.
* (R)-S-Lactoylglutathione <=> Methylglyoxal. (R)-S-Lactoylglutathione <=> Glutathione + Methylglyoxal (R02530, EC 4.4.1.5). Catalysed by lactoylglutathione lyase: AM586_25720.

Modules complete in this genome:
* Phosphate acetyltransferase-acetate kinase pathway, acetyl-CoA => acetate (M00579)
* CAM (Crassulacean acid metabolism), dark (M00168)
* Pyruvate oxidation, pyruvate => acetyl-CoA (M00307)
